Regulon: L484_025451 targets (part 1 of 2)
Species: Morus notabilis
Database: PlantRegMap
Method: promoter motif matches that lie in conserved elements or pass the FunTFBS conservation filter

Targets with a functional binding site (FunTFBS) (676):
L484_020841, L484_023824, L484_005102, L484_017635, L484_012874, L484_001699, L484_003212, L484_022003, L484_012426, L484_020388, L484_021535, L484_023845, L484_018784, L484_026626, L484_028023, L484_004366, L484_027807, L484_027725, L484_015449, L484_006567, L484_011350, L484_026338, L484_023879, L484_017923, L484_009986,
L484_016733, L484_027495, L484_022690, L484_017521, L484_012352, L484_023188, L484_014709, L484_020070, L484_012912, L484_001110, L484_009733, L484_016467, L484_022145, L484_005732, L484_007332, L484_021209, L484_000706, L484_003682, L484_003637, L484_010235, L484_010916, L484_020923, L484_014422, L484_007017, L484_026682,
L484_011182, L484_013008, L484_008484, L484_007994, L484_022562, L484_003495, L484_006181, L484_010594, L484_011333, L484_017799, L484_011783, L484_006145, L484_008094, L484_023856, L484_022634, L484_010620, L484_016657, L484_017767, L484_021206, L484_013566, L484_008370, L484_017311, L484_006536, L484_007563, L484_023799,
L484_006306, L484_022282, L484_022777, L484_018691, L484_012740, L484_023613, L484_025934, L484_018210, L484_025531, L484_016397, L484_010789, L484_025277, L484_017205, L484_006669, L484_025969, L484_020222, L484_007545, L484_006338, L484_016376, L484_024696, L484_018871, L484_024688, L484_013141, L484_008807, L484_012583,
L484_002990, L484_008378, L484_005272, L484_020817, L484_007222, L484_003345, TPR, L484_021151, L484_016237, L484_014095, Glucose-6-phosphate/phosphate, L484_026978, L484_006928, L484_014946, L484_006254, L484_016398, L484_005277, L484_019532, L484_023049, L484_002064, L484_016279, L484_006525, L484_025580, L484_025235, L484_017810,
L484_009772, L484_024154, L484_019328, L484_016022, L484_009870, L484_023142, L484_017748, L484_017230, L484_018013, L484_008851, L484_016858, L484_013607, L484_015046, L484_009332, L484_017474, L484_024786, L484_014802, L484_015153, L484_007795, L484_024828, L484_006688, L484_004855, L484_002458, L484_005531, L484_021390,
L484_026189, L484_013080, L484_010508, L484_019336, L484_021796, L484_020066, L484_018730, L484_006046, L484_006624, L484_015694, L484_009170, L484_001985, L484_022363, L484_005218, L484_013774, L484_025574, L484_019976, L484_007467, L484_006755, L484_021560, L484_027679, L484_003011, L484_010489, L484_007340, L484_025387,
L484_007111, L484_020708, L484_019625, L484_023978, L484_016549, L484_006559, L484_016550, L484_026265, L484_016415, L484_002204, L484_002160, L484_001076, L484_007939, L484_024630, L484_019425, L484_012215, L484_019141, L484_021561, L484_007724, L484_001973, L484_019865, L484_012799, L484_012569, L484_004123, L484_022006,
L484_001690, L484_011010, L484_001199, L484_015538, L484_011166, L484_013312, L484_024230, L484_023026, L484_005121, L484_013163, L484_006192, L484_016770, L484_002083, L484_015420, L484_014875, L484_017081, L484_019402, L484_015216, L484_025485, L484_013957, L484_016506, L484_024003, L484_005207, L484_021799, L484_012390,
L484_027494, L484_013888, L484_013775, L484_021768, L484_026009, L484_026953, L484_026631, L484_020720, L484_015357, L484_011031, L484_014534, L484_010969, L484_004273, L484_019962, L484_009509, L484_021576, L484_027265, L484_002142, L484_016510, L484_011043, L484_005757, L484_008304, L484_018702, L484_008329, L484_006250,
L484_006686, L484_022333, L484_004675, L484_005798, L484_005111, L484_010365, L484_013821, L484_012038, L484_021885, L484_021696, L484_009770, L484_025174, L484_012973, L484_008037, L484_023058, L484_015742, L484_013042, L484_001669, L484_007633, L484_015918, L484_011961, L484_009455, L484_018673, L484_002415, L484_007586,
L484_005224, L484_010402, L484_006040, L484_010884, L484_016433, L484_004799, L484_014711, L484_003744, L484_008720, L484_024787, L484_016594, L484_003593, L484_001752, L484_015230, L484_001970, L484_014377, L484_027012, L484_025752, L484_007610, L484_001779, L484_027417, L484_003881, L484_019018, L484_006050, L484_019635,
L484_019143, L484_017470, L484_000875, L484_009974, L484_013169, L484_027028, L484_017602, L484_025551, L484_024741, L484_019503, L484_023199, L484_027140, L484_004807, L484_017324, L484_023068, L484_012770, L484_012203, L484_017351, L484_018936, L484_026728, L484_022971, L484_010037, L484_005901, L484_004535, L484_022740,
L484_027532, L484_021469, L484_004449, L484_015502, L484_018291, L484_027254, L484_015259, L484_015299, L484_006982, L484_022425, L484_022047, L484_021807, L484_009133, L484_023146, L484_014488, L484_013620, L484_012986, L484_009822, L484_015688, L484_016173, L484_017285, L484_026898, L484_022721, L484_007002, L484_024827,
L484_014051, L484_011863, L484_023170, L484_018499, L484_013212, L484_015129, L484_002005, L484_027450, L484_023403, L484_001099, L484_019072, L484_005217, L484_017296, L484_015051, L484_021085, L484_011916, L484_021087, L484_021614, L484_011167, L484_019349, L484_023223, L484_023059, L484_002650, L484_003785, L484_017726,
L484_019779, L484_026201, L484_003547, L484_001715, hypothetical, L484_016438, L484_008293, L484_023809, L484_004036, L484_026589, L484_025591, L484_008582, L484_025039, L484_003654, L484_017240, L484_023221, L484_007846, L484_019535, L484_001653, L484_014799, L484_010462, L484_002297, L484_021886, L484_006678, L484_013367,
L484_021935, L484_026062, L484_006946, L484_024052, L484_021653, L484_019862, L484_009423, L484_020568, L484_007459, L484_027452, L484_011782, L484_027260, L484_003247, L484_005381, L484_014998, L484_003508, L484_020413, L484_008499, L484_026061, L484_015610, L484_022198, L484_005105, L484_015247, L484_015809, L484_027281,
L484_004534, L484_023779, L484_026530, L484_015815, L484_020148, L484_003295, L484_026443, L484_017970, L484_021100, L484_006997, L484_024778, L484_016090, L484_024944, L484_026359, L484_010024, L484_027536, L484_002166, L484_016278, L484_001313, L484_010352, L484_008696, L484_010287, L484_026101, L484_025811, L484_019956,
L484_010434, L484_022439, L484_022576, L484_003992, L484_018970, L484_012829, L484_018547, L484_025855, L484_004576, L484_027639, L484_027364, L484_021381, L484_002236, L484_011693, L484_007945, L484_024539, L484_008634, L484_016787, L484_025984, L484_013369, L484_023625, L484_012643, L484_006164, L484_008744, L484_020721,
L484_027334, L484_024217, L484_013062, L484_022165, L484_013363, L484_013394, L484_021989, L484_018790, L484_005565, L484_021439, L484_013089, L484_011471, L484_004460, L484_023499, L484_002011, L484_019622, L484_026847, L484_013608, L484_014630, L484_004073, L484_021780, L484_022444, L484_004357, L484_017375, L484_003339,
L484_007559, L484_012047, L484_018723, L484_013031, L484_025321, L484_019866, L484_009825, L484_008732, L484_008228, L484_021029, L484_023161, L484_015117, L484_014380, L484_003449, L484_014073, L484_023385, L484_026404, L484_014594, L484_027928, L484_003229, L484_005238, L484_024422, L484_007707, L484_007231, L484_003213,
L484_021645, L484_007653, L484_023937, L484_015586, L484_014631, L484_008033, L484_020141, L484_012395, L484_005081, L484_004149, L484_015228, L484_023290, L484_016411, Putative, L484_012700, L484_014958, L484_010403, L484_016011, L484_010652, L484_005141, L484_012902, L484_027414, L484_006074, L484_017400, L484_014910,
L484_022924, L484_015126, L484_001701, L484_021467, L484_024038, L484_005225, L484_019319, L484_002785, L484_016752, L484_014238, L484_021974, L484_024890, L484_005807, L484_022150, L484_012591, L484_003164, L484_011506, L484_027852, L484_014756, L484_024499, L484_020916, L484_008221, L484_010540, L484_021728, L484_022945,
L484_027336, L484_026622, L484_023686, L484_001167, L484_011633, L484_009682, L484_024060, L484_018605, L484_014256, L484_012233, L484_016204, L484_016499, L484_021401, L484_020195, L484_018108, L484_024873, L484_009855, L484_011567, L484_012199, L484_010197, L484_020063, L484_016798, L484_001987, L484_004314, L484_020261,
L484_004409, L484_027676, L484_027314, L484_015038, L484_002126, L484_018635, L484_026391, L484_020339, L484_006584, L484_018949, L484_000787, L484_005220, L484_022755, L484_020387, L484_004933, L484_021724, L484_027053, L484_018221, L484_005169, L484_015353, E3, L484_026380, L484_003318, L484_002853, L484_018539,
L484_017318, L484_018501, L484_022650, L484_021000, L484_012667, L484_003174, L484_024974, L484_005378, L484_020412, L484_015860, L484_014066, L484_023522, L484_015903, L484_025175, L484_017577, L484_016292, L484_003160, L484_027713, L484_024190, L484_010913, L484_020440, L484_002744, L484_025618, L484_005927, L484_019066,
L484_024058, L484_015331, L484_010030, L484_005444, L484_010832, L484_021553, L484_004672, L484_020163, L484_014775, L484_001336, L484_027714, L484_015715, L484_003384, L484_015039, L484_018647, L484_003003, L484_011326, L484_002719, L484_011330, L484_015540, L484_014289, L484_016304, L484_024878, L484_003619, L484_017312,
L484_011295

Targets with a motif in a conserved element (2315):
L484_027259, L484_022796, L484_012914, L484_027000, L484_012430, L484_009517, L484_005311, L484_003929, L484_007982, L484_001687, L484_016032, L484_018387, L484_005711, L484_000969, L484_024399, L484_004004, L484_013164, L484_001582, L484_021925, L484_017693, L484_019362, L484_009713, L484_019802, L484_011989, L484_005567,
L484_008605, L484_023390, L484_002910, L484_012555, L484_025824, L484_027828, L484_020218, L484_006008, L484_008619, L484_006161, L484_016192, L484_005206, L484_020862, L484_010207, L484_022832, L484_007872, L484_022703, L484_008961, L484_019881, L484_019494, L484_014864, L484_007823, L484_017616, L484_015668, L484_005509,
L484_006198, L484_009034, L484_020763, L484_014354, L484_004331, L484_013832, L484_005707, L484_005210, L484_001360, L484_005171, L484_025668, L484_009887, L484_017498, L484_027537, L484_026703, L484_013470, L484_020442, L484_024969, L484_025349, L484_001773, L484_023576, L484_006812, L484_013172, L484_026221, L484_000832,
L484_017257, L484_006054, L484_008942, L484_018660, L484_017617, L484_011462, L484_015862, L484_023872, L484_017488, L484_007977, L484_004563, L484_022518, L484_019894, L484_012365, L484_002829, L484_016513, L484_013308, L484_027348, L484_006735, L484_002157, L484_027006, L484_022492, L484_020537, L484_010533, L484_020262,
L484_026624, L484_004893, L484_017365, L484_026248, L484_002944, L484_005261, L484_009250, L484_019301, L484_005893, L484_026578, L484_007719, L484_015869, L484_023830, L484_016364, L484_018520, L484_015290, L484_023491, L484_012530, L484_003907, L484_027820, L484_026285, L484_010549, L484_015984, L484_008699, L484_007156,
L484_018222, L484_005067, L484_025857, L484_005020, L484_006219, L484_015318, L484_018942, L484_019631, L484_021161, L484_005198, L484_002186, L484_004995, L484_014040, L484_013497, L484_026675, L484_009383, L484_008091, L484_014414, L484_025497, L484_015034, L484_011379, L484_015935, L484_016360, L484_023171, L484_000725,
L484_017819, L484_006603, L484_011521, L484_014033, L484_012236, L484_021622, L484_006441, L484_019521, L484_007197, L484_004182, L484_020726, L484_010053, L484_014515, L484_026337, L484_021788, L484_019736, L484_011122, L484_000948, L484_018453, L484_002603, L484_008098, L484_019860, L484_026478, L484_022378, L484_019183,
L484_020632, L484_020191, L484_021123, L484_012847, L484_027223, L484_019485, L484_000961, L484_019682, L484_008725, L484_011810, L484_024718, L484_020928, L484_024803, L484_008958, L484_000799, L484_020769, L484_003705, L484_010147, L484_007452, L484_026846, L484_022723, L484_017130, L484_018141, L484_023715, L484_006499,
L484_004347, L484_005972, L484_014093, L484_023527, L484_019967, L484_021065, L484_014776, L484_008948, L484_017018, L484_024925, L484_018462, L484_015681, L484_001993, L484_005140, L484_023822, L484_011830, L484_004378, L484_009621, L484_006908, L484_024279, L484_007562, L484_012083, L484_009952, L484_019179, L484_017132,
L484_015508, L484_014021, L484_021497, L484_024378, L484_027585, L484_024370, L484_020391, L484_024792, L484_015107, L484_006180, L484_010836, L484_027921, L484_009281, L484_009317, L484_009615, L484_018663, L484_010314, L484_018385, L484_020935, Uncharacterized, L484_027821, L484_023516, L484_003235, L484_026649, L484_006092,
L484_016757, L484_013813, L484_006662, L484_024784, L484_028050, L484_024617, L484_018032, L484_019696, L484_002498, L484_016728, L484_004100, L484_026673, L484_026255, L484_025510, L484_027251, L484_003820, L484_009357, L484_008142, L484_007399, L484_017560, L484_020707, L484_009567, L484_026773, L484_011237, L484_022055,
L484_015892, L484_017881, L484_017715, L484_003643, L484_009471, L484_008055, L484_001044, L484_012471, L484_022623, L484_000956, L484_000684, L484_007208, L484_020657, L484_001969, L484_006821, L484_007789, L484_026268, L484_015854, L484_015219, L484_020901, L484_010205, L484_008276, L484_011655, L484_001222, L484_022445,
L484_012848, L484_003090, L484_001958, L484_009622, L484_018988, L484_018208, L484_006827, L484_009424, L484_011672, L484_016517, L484_007919, L484_023519, L484_008875, L484_017237, L484_014153, L484_023370, L484_012112, L484_005974, L484_010460, L484_011402, L484_008011, L484_021739, L484_010580, L484_007376, L484_010225,
L484_014899, L484_027716, L484_003042, L484_012457, L484_016469, L484_022747, L484_002617, L484_016241, L484_016535, L484_020114, L484_010567, L484_017512, L484_020287, L484_002222, L484_016802, L484_026365, L484_001219, L484_001547, L484_007038, L484_002874, L484_003617, L484_002323, L484_015419, L484_008295, L484_024272,
L484_007211, L484_027849, L484_006591, L484_002382, L484_022293, L484_007311, L484_027002, L484_001109, L484_016263, L484_012410, L484_020078, L484_020730, L484_003806, L484_007238, L484_026204, L484_017333, L484_002940, L484_001351, L484_002337, L484_008423, L484_021963, L484_005351, L484_007922, L484_012924, L484_010114,
L484_026449, L484_012708, L484_002800, L484_012549, L484_020561, L484_008248, Beta-glucosidase, L484_013789, L484_017105, L484_005539, L484_017742, L484_025389, L484_027196, L484_012067, L484_023542, L484_006706, L484_008056, L484_020302, L484_000835, L484_010269, L484_024889, L484_014748, L484_024380, L484_005672, L484_006886,
L484_010393, L484_011699, L484_007826, L484_027181, L484_013730, L484_009625, L484_023461, L484_003477, L484_003378, L484_006336, L484_019318, L484_021308, L484_005909, L484_006726, L484_000855, L484_003972, L484_008701, L484_020934, L484_006707, L484_021388, L484_026762, L484_018767, L484_015036, L484_020786, L484_014494,
L484_005772, L484_016475, L484_010526, L484_008795, L484_027571, L484_025210, L484_007410, L484_002670, L484_003458, L484_017223, L484_025833, L484_015102, L484_001244, L484_003143, L484_012474, L484_014661, L484_003915, L484_001651, L484_009472, L484_000783, L484_020922, L484_024313, L484_013170, L484_001175, L484_017414,
L484_020883, L484_006996, L484_008062, L484_021854, L484_024567, L484_005309, L484_010439, L484_004329, L484_025292, L484_025076, L484_006467, L484_024213, L484_018176, L484_020418, L484_015308, L484_016344, L484_009113, L484_002999, L484_001229, L484_003576, L484_010040, L484_015824, L484_012461, L484_012458, L484_025863,
L484_002098, L484_002928, L484_011515, L484_012607, L484_009404, L484_017348, L484_007685, L484_015235, L484_016525, L484_017867, L484_027884, L484_009235, L484_025300, L484_003807, L484_005504, L484_018817, L484_012120, L484_011263, L484_026453, L484_028078, L484_021701, L484_013866, L484_026193, L484_025368, L484_005346,
L484_015778, L484_019006, L484_022075, L484_003464, L484_008060, L484_012745, L484_018211, L484_002881, L484_024657, L484_005335, L484_010034, L484_006091, L484_010630, Probable, L484_001139, L484_022898, L484_027615, L484_001307, L484_020057, L484_005776, L484_010513, L484_005316, L484_014686, L484_009955, L484_001866,
L484_002798, L484_006553, L484_000727, L484_025945, L484_016655, L484_014513, L484_011625, L484_007401, Hydroxycinnamoyl-Coenzyme, L484_019208, L484_008526, L484_007182, L484_021718, L484_014391, L484_008262, L484_001123, L484_019372, L484_007083, L484_027773, L484_015572, L484_021132, L484_020793, L484_016500, L484_018045, L484_005541,
L484_018063, L484_022173, L484_006683, L484_018244, L484_021305, L484_013076, L484_019680, L484_014112, L484_024027, L484_016936, L484_018966, L484_004537, L484_009661, L484_019442, L484_020044, L484_021818, L484_026632, L484_002496, L484_024766, L484_001100, L484_019057, L484_007930, L484_013954, L484_013719, L484_012348,
L484_022486, L484_027701, L484_026190, L484_004454, L484_020347, L484_006898, L484_000881, L484_004426, L484_015578, L484_004230, L484_017466, L484_014017, L484_007491, L484_024371, L484_015874, L484_007454, L484_026136, L484_017657, L484_015889, L484_016257, L484_015835, L484_019011, L484_006029, L484_015166, L484_025001,
L484_013546, L484_001712, L484_026486, L484_010774, L484_016712, L484_001159, L484_014994, L484_017016, L484_028057, L484_013202, L484_024249, L484_026239, L484_020252, L484_015616, L484_007815, L484_002606, L484_026826, L484_021321, L484_016270, L484_016524, L484_008929, L484_002567, L484_003492, L484_021333, L484_015334,
L484_022958, L484_014582, L484_027599, L484_010198, L484_012131, L484_026247, L484_023254, L484_024987, L484_001774, L484_009984, L484_015816, L484_019629, L484_018699, L484_026405, L484_017078, L484_015565, L484_007958, L484_026081, L484_008824, L484_012152, L484_021081, L484_019273, L484_005781, L484_011523, L484_024604,
L484_011505, L484_023245, L484_004090, L484_002194, L484_006587, L484_024980, L484_022624, L484_015154, L484_006586, L484_020085, L484_019122, L484_027187, L484_024658, L484_026038, L484_000993, L484_023447, L484_025755, L484_018614, L484_015157, L484_009877, L484_016937, L484_023051, L484_002333, L484_018020, L484_013252,
L484_022804, L484_012096, L484_014149, L484_013570, L484_006031, L484_026651, L484_027159, L484_009757, L484_008981, L484_004871, L484_010770, L484_027540, L484_000803, L484_027347, L484_009989, L484_019109, L484_019768, L484_007021, L484_018259, L484_008746, L484_018887, L484_010389, L484_007681, L484_025962, L484_015170,
L484_004031, L484_007517, L484_025172, L484_016352, L484_016410, L484_006506, L484_018535, L484_025801, L484_019211, L484_016762, L484_011153, L484_002873, L484_018025, L484_016516, L484_027931, L484_015377, L484_009467, L484_024463, L484_002000, L484_027413, L484_022932, L484_023718, L484_019049, L484_005644, L484_024639,
L484_015035, L484_001083, L484_019050, L484_021009, L484_025327, L484_020695, L484_026716, L484_014456, L484_001520, L484_021948, L484_008016, L484_024569, L484_020081, L484_017613, L484_004348, L484_010820, L484_007538, L484_025671, L484_015303, L484_021990, L484_026026, L484_022460, L484_007649, L484_009953, L484_025537,
L484_015719, L484_004249, L484_019813, L484_019148, L484_021909, L484_017370, L484_022469, L484_026110, L484_015363, L484_013452, L484_025142, L484_024041, L484_015078, L484_022889, L484_022757, L484_026334, L484_016591, L484_014326, L484_023311, L484_022263, L484_013661, L484_001722, L484_021006, L484_011289, L484_018093,
L484_023448, L484_018180, L484_021040, L484_021094, L484_023721, L484_026379, L484_002311, L484_003490, L484_003853, L484_008995, L484_015093, L484_002855, L484_011150, L484_007706, L484_011986, L484_005654, L484_004794, L484_022578, L484_010834, L484_006606, L484_008180, L484_005516, L484_019884, L484_005244, L484_014845,
L484_025643, L484_014838, L484_022667, L484_011299, L484_007573, L484_019247, L484_011607, L484_020464, L484_003678, L484_004237, L484_009539, L484_007065, L484_021082, L484_020392, L484_008237, L484_020560, L484_009290, L484_011818, L484_024136, L484_010691, L484_001659, L484_001946, L484_003079, L484_006415, L484_005082
